Pentose phosphate pathway in Acetomicrobium mobile DSM 13181

Class: Carbohydrate degradation. Proteins placed by automatic annotation (unreviewed entries).

Sub-pathway: D-glyceraldehyde 3-phosphate and beta-D-fructose 6-phosphate from D-ribose 5-phosphate and D-xylulose 5-phosphate (non-oxidative stage)
Step 2 of 3: transaldolase (EC 2.2.1.2). Genes: tal (Anamo_1521, I4BXW5)
  D-sedoheptulose 7-phosphate + D-glyceraldehyde 3-phosphate = D-erythrose 4-phosphate + beta-D-fructose 6-phosphate [RHEA:17053]
